Regulon: Tp4g26820 targets
Species: Thellungiella parvula
Database: PlantRegMap
Method: promoter scan with the factor's binding motif, no further support

Genes with the motif in their promoter (135):
Tp1g00680 Tp1g01910 Tp1g02020 Tp1g03980 Tp1g04060 Tp1g04070 Tp1g06360 Tp1g07340 Tp1g09100 Tp1g09240 Tp1g10350 Tp1g12900 Tp1g12960 Tp1g14180 Tp1g14440 Tp1g16240 Tp1g16390 Tp1g18190 Tp1g18270 Tp1g20480 Tp1g28010 Tp1g28020 Tp1g35170 Tp1g35890 Tp1g40000
Tp2g01150 Tp2g06520 Tp2g08920 Tp2g09110 Tp2g09620 Tp2g12600 Tp2g14420 Tp2g15320 Tp2g15470 Tp2g18790 Tp2g20320 Tp2g21810 Tp2g22600 Tp2g23540 Tp2g24350 Tp2g26630 Tp2g26640 Tp2g29690 Tp2g29700 Tp2g30160 Tp2g30650 Tp2g30660 Tp3g02150 Tp3g05380 Tp3g07010
Tp3g07550 Tp3g08270 Tp3g08720 Tp3g10430 Tp3g10840 Tp3g11550 Tp3g12400 Tp3g13400 Tp3g13920 Tp3g15640 Tp3g15650 Tp3g16680 Tp3g18150 Tp3g19430 Tp3g21290 Tp3g22890 Tp3g22950 Tp3g28470 Tp4g02790 Tp4g02900 Tp4g04840 Tp4g12950 Tp4g16980 Tp4g17890 Tp4g19750
Tp4g22930 Tp4g23090 Tp4g23100 Tp4g27790 Tp4g29080 Tp4g29430 Tp5g00210 Tp5g01120 Tp5g02810 Tp5g03020 Tp5g05050 Tp5g06900 Tp5g10800 Tp5g19610 Tp5g20920 Tp5g26720 Tp5g28850 Tp5g29300 Tp5g32590 Tp5g35510 Tp6g00560 Tp6g02270 Tp6g04320 Tp6g09560 Tp6g12470
Tp6g13670 Tp6g16530 Tp6g18920 Tp6g19990 Tp6g27630 Tp6g30580 Tp6g32080 Tp6g32600 Tp6g33680 Tp6g37380 Tp6g38980 Tp6g39070 Tp6g39800 Tp6g39810 Tp6g39990 Tp6g40700 Tp7g00320 Tp7g02120 Tp7g02130 Tp7g10460 Tp7g12110 Tp7g17920 Tp7g21220 Tp7g23220 Tp7g23310
Tp7g23750 Tp7g26450 Tp7g29870 Tp7g30950 Tp7g32500 Tp7g34410 Tp7g34830 Tp7g35580 Tp7g35700 Tp7g37020
